# Weissella ceti WS105

Carbohydrate-active enzymes of this genome, by CAZy family (locus or protein name [GenBank protein]).
Taxonomy ID: 759620
Lineage: cellular organisms; Bacteria; Bacillati; Bacillota; Bacilli; Lactobacillales; Lactobacillaceae; Weissella
Glycoside Hydrolases (GH) in 6 proteins; GlycosylTransferases (GT) in 15 proteins; Carbohydrate Esterases (CE) in 1 proteins; Carbohydrate-Binding Modules (CBM) in 4 proteins

GH13
  WS105_0722 (MalL) [AIM64312.1]
GH25
  WS105_0837 [AIM64427.1]
  WS105_0603 [AIM64193.1]
GH65
  WS105_1290 (TrepP) [AIM64880.1]
GH73
  WS105_0254 (LytG) [AIM63844.1]
GH170
  WS105_1035 [AIM64625.1]
GT2
  WS105_0553 (Tagf_1) [AIM64143.1]
  WS105_0839 (CsbB) [AIM64429.1]
  WS105_0704 (BcsA) [AIM64294.1]
  WS105_0705 [AIM64295.1]
GT4
  WS105_0218 (NeoD) [AIM63808.1]
  WS105_0219 (MfpsA) [AIM63809.1]
GT8
  WS105_1319 (fragment) [AIM64909.1]
GT28
  WS105_0299 (MurG) [AIM63889.1]
GT51
  WS105_1315 (PbpA) [AIM64905.1]
  WS105_0670 (Pona_1) [AIM64260.1]
  WS105_0871 (Pona_2) [AIM64461.1]
  WS105_0871 [AIM64461.2]
GT111
  WS105_0838 [AIM64428.1]
GT119
  WS105_0481 [AIM64071.1]
  WS105_0106 [AIM63696.2]
CE9
  WS105_0110 (NagA) [AIM63700.1]
CBM50
  WS105_0726 (Isaa_2) [AIM64316.1]
  WS105_0786 [AIM64376.1]
  WS105_0265 (YocH) [AIM63855.1]
  WS105_1079 [AIM64669.1]